Organism: Nocardioides thalensis. Proteins placed by automatic annotation (unreviewed entries).

Sub-pathway: L-alanine and anthranilate from L-kynurenine
Step 1 of 1: kynureninase (EC 3.7.1.3). Genes: HNR19_002106 (A0A853C4C4)
  3-hydroxy-L-kynurenine + H2O = 3-hydroxyanthranilate + L-alanine + H(+) [RHEA:25143]
  L-kynurenine + H2O = anthranilate + L-alanine + H(+) [RHEA:16813]

Pathway: L-kynurenine degradation (amino-acid degradation) in Nocardioides thalensis.
